Organism: Physcomitrium patens
Source: MapMan bin assignment (MapMan 3, cosmoss V1.6)

Genes assigned to this bin (9):
Pp1s478_19V6.1, Pp1s95_115V6.1, Pp1s343_14V6.1, Pp1s43_35V6.1, Pp1s116_191V6.1, Pp1s79_45V6.1, Pp1s293_24V6.1, Pp1s115_198V6.1, Pp1s255_47V6.1

MapMan bin: signalling > receptor kinases > extensin
Identifier: 30.2.18
Parent bin: signalling > receptor kinases
